Acarbose and validamycin biosynthesis - Marinovum algicola
KEGG pathway malg00525
Organism: Marinovum algicola (Prokaryotes > Bacteria > Alphaproteobacteria > Marinovum)
Genes are placed on KEGG's reference pathway by orthology. The organism may not use every step.
Class: Metabolism > Biosynthesis of other secondary metabolites

[Reactions]
D-Glucose 1-phosphate => dTDP-glucose. dTTP + D-Glucose 1-phosphate <=> Diphosphate + dTDP-glucose (R02328, EC 2.7.7.24). Catalysed by glucose-1-phosphate thymidylyltransferase: MALG_05067.
dTDP-glucose => dTDP-4-oxo-6-deoxy-D-glucose. dTDP-glucose <=> dTDP-4-oxo-6-deoxy-D-glucose + H2O (R06513, EC 4.2.1.46). Catalysed by dTDP-glucose 4,6-dehydratase: MALG_05065.
